Organism: Rhizobium terricola. Proteins placed by automatic annotation (unreviewed entries).

Sub-pathway: D-alanine from L-alanine
Step 1 of 1: alanine racemase (EC 5.1.1.1). Genes: alr (HHL25_08800, A0A7Y0AVE0), alr (HHL25_20950, A0A7Y0B015)
  L-alanine = D-alanine [RHEA:20249]

Pathway: D-alanine biosynthesis (amino-acid biosynthesis) in Rhizobium terricola.
